pyrimidine salvage pathway

Organism: Helianthus annuus
Source: SunflowerCyc enzyme list, placed on PMN pathways by enzyme name (computationally predicted pathway/genome database)

Identifier: PWYQT-4445
Pathway class: Pyrimidine Nucleotide Biosynthesis
Linked pathways: 5-phospho-α-D-ribose 1-diphosphate -> PRPP biosynthesis; UMP -> UMP biosynthesis I

Summary (from the reference record of this pathway):
General background: Pyrimidine nucleotide are essential compounds required in a plethora of metabolic events that ensure normal growth, development and reproduction of plants [PMID 16669783]. As true for the nucleotides fabricated in the superpathway of purine nucleotides de novo biosynthesis I pyrimidines are produced in a energy consuming biosynthetic pathway (see UMP biosynthesis), hence plants have developed ways to recycle nucleosides and components in metabolic low-cost pathways such as in the pyrimidine salvage pathway (this pathway). It appears that a tight correlation exists in plants which connects pyrimidine de novo biosynthesis and salvage pathway in a coordinately regulated manner [PMID 15820655]. When cells are at rest the demand for nucleotides can be generally satisfied by reusing preformed nucleosides and bases through the corresponding salvage pathways. It has also been reported that in time of high requisition such as germination, pollen tube growth, flowering, and seed set the salvage pathway appears to be the preferred source for nucleotide production during the first few hours which only later on switches over to the de novo biosynthesis of pyrimidine nucleotides [PMID 14977572]. About the pathway: Uridine 5'-monophosphate (UMP) is the end product of the de novo biosynthesis. UMP can be recycled via two compounds involved in pyrimidine metabolism, i.e. the base uracil and the nucleoside uridine. Uracil is the only base that can be directly reused whereas pyrimidine nucleosides such as uridine and cytidine are restored to their corresponding nucleotides UMP and CMP, respectively [PMID 5075284]. The only enzyme that has been functionally characterized in the Arabidopsis pathway is the bi-functional uridine kinase/ uracil phosphoribosyltransferase (AtUK/UPRT1). The uridine kinase activity was found in the N-terminal region of the gene whereas the uracil phosphoribosyltransferase activity was located in the C-terminal region. The molecular function of UK, i.e. catalyzing the formation of uridine 5'-monophosphate (UMP) from uridine and adenine 5'-triphosphate (ATP) and UPRT, i.e. catalyzing the formation of UMP from uracil and phosphoribosyl-α-1-pyrophosphate (PRPP), respectively was confirmed in mutants and double mutants of E. coli [PMID 17143579]. It has been shown that certain enzymes involved in salvage pathways e.g. uracil phosphoribosyltransferase (UPRT) exist in small gene families in plants with the isoforms being differentially expressed either in the cytosol or plastids [PMID 15806101] [PMID 14593172]. The two other enzymes of the Arabidopsis pyrimidine salvage pathway, i.e. the pyrimidin specific 5'-nucleotidase (EC 3.1.3.5) and the uridine nucleosidase (EC 3.2.2.3) have not yet been cloned and remain to be characterized.

Reaction steps:
1. uridine + H2O => D-ribofuranose + uracil (EC 3.2.2.3; URIDINE-NUCLEOSIDASE-RXN)
   enzyme: uridine nucleosidase, encoded by HanXRQChr06g0180191, HanXRQChr11g0351441
   follows step 3
2. 5-phospho-α-D-ribose 1-diphosphate + uracil => diphosphate + UMP (EC 2.4.2.9; URACIL-PRIBOSYLTRANS-RXN)
   enzyme: uracil phosphoribosyltransferase, encoded by HanXRQChr07g0198281, HanXRQChr04g0124581, HanXRQChr05g0160261, HanXRQChr13g0408301, HanXRQChr14g0450681, HanXRQChr17g0548671, HanXRQChr06g0164251, HanXRQChr06g0177411, HanXRQChr03g0080441, HanXRQChr08g0207821
3. UMP + H2O => uridine + phosphate (EC 3.1.3.5; RXNQT-4150)
   no enzyme is linked to this step in the database
   follows step 4
4. uridine + GTP => H+ + UMP + GDP (EC 2.7.1.48; URKI-RXN)
   no enzyme is linked to this step in the database

Genes (12): HanXRQChr06g0180191, HanXRQChr11g0351441, HanXRQChr07g0198281, HanXRQChr04g0124581, HanXRQChr05g0160261, HanXRQChr13g0408301, HanXRQChr14g0450681, HanXRQChr17g0548671, HanXRQChr06g0164251, HanXRQChr06g0177411, HanXRQChr03g0080441, HanXRQChr08g0207821
